# IL27RA
Organism: Callithrix jacchus

Ligands in cell-cell communication lists:
EBI3: listed by ConnectomeDB2025; inferred from the human pair; PMID 12121660
IL27: listed by ConnectomeDB2025; inferred from the human pair; PMID 12121660